# Cell wall organisation > cutin and suberin > biosynthesis regulation

Organism: Solanum lycopersicum
Source: MapMan bin assignment (PLAZA 5.0)

Cell wall organisation > cutin and suberin > biosynthesis regulation > transcription factor (SHN) (2):
- ERF-H3 (ethylene-responsive transcription factor WIN1/SHN1)
- Solyc12g009490.3

Cell wall organisation > cutin and suberin > biosynthesis regulation > regulatory protein (CFL) (1):
- Solyc01g009770.3

Identifier: 21.9.3
Parent bin: Cell wall organisation > cutin and suberin
Child terms with annotated genes: Cell wall organisation > cutin and suberin > biosynthesis regulation > transcription factor (SHN) (2); Cell wall organisation > cutin and suberin > biosynthesis regulation > regulatory protein (CFL) (1)
